# Valine, leucine and isoleucine degradation - Streptococcus pseudoporcinus
KEGG pathway spsu00280
Organism: Streptococcus pseudoporcinus (Prokaryotes > Bacteria > Bacilli > Streptococcus)
Projected from a reference pathway through KEGG orthologs, so not all of it need apply to this organism.
Class: Metabolism > Amino acid metabolism

Reactions:
- L-Leucine <=> 4-Methyl-2-oxopentanoate. L-Leucine + 2-Oxoglutarate <=> 4-Methyl-2-oxopentanoate + L-Glutamate (R01090, EC 2.6.1.42). Catalysed by branched-chain amino acid aminotransferase: bcaT (NCTC13786_00322).
- Enzyme N6-(dihydrolipoyl)lysine => Enzyme N6-(lipoyl)lysine. Enzyme N6-(dihydrolipoyl)lysine + NAD+ <=> Enzyme N6-(lipoyl)lysine + NADH + H+ (R07618, EC 1.8.1.4). Catalysed by dihydrolipoyl dehydrogenase: NCTC13786_00409, lpdA (NCTC13786_00833).
- Acetyl-CoA + Acetoacetyl-CoA => (S)-3-Hydroxy-3-methylglutaryl-CoA. (S)-3-Hydroxy-3-methylglutaryl-CoA + CoA <=> Acetyl-CoA + H2O + Acetoacetyl-CoA (R01978, EC 2.3.3.10). Catalysed by hydroxymethylglutaryl-CoA synthase: mvaS (NCTC13786_02080).
- L-Valine <=> 3-Methyl-2-oxobutanoic acid. L-Valine + 2-Oxoglutarate <=> 3-Methyl-2-oxobutanoic acid + L-Glutamate (R01214, EC 2.6.1.42). Catalysed by branched-chain amino acid aminotransferase: bcaT.
- L-Isoleucine <=> (S)-3-Methyl-2-oxopentanoic acid. L-Isoleucine + 2-Oxoglutarate <=> (S)-3-Methyl-2-oxopentanoic acid + L-Glutamate (R02199, EC 2.6.1.42). Catalysed by branched-chain amino acid aminotransferase: bcaT.
